Organism: Brassica rapa
Source: MapMan bin assignment (PLAZA 5.0)

Genes assigned to this bin (1):
- BraA02t06481Z

MapMan bin: Cellular respiration > oxidative phosphorylation > NADH dehydrogenase complex > non-core modules > component P1
Identifier: 2.4.1.4.8
Parent bin: Cellular respiration > oxidative phosphorylation > NADH dehydrogenase complex > non-core modules
